Organism: Oliverpabstia intestinalis. Proteins placed by automatic annotation (unreviewed entries).

Member: acyl phosphate:glycerol-3-phosphate acyltransferase (EC 2.3.1.275). Genes: plsY (FYJ57_06605, A0A7X2P2P8)
  an acyl phosphate + sn-glycerol 3-phosphate = a 1-acyl-sn-glycero-3-phosphate + phosphate [RHEA:34075]
Member: phosphate acyltransferase (EC 2.3.1.274). Genes: plsX (FYJ57_08955, A0A7X2P3N4)
  a fatty acyl-[ACP] + phosphate = an acyl phosphate + holo-[ACP] [RHEA:42292]

Pathway: phospholipid metabolism (lipid metabolism) in Oliverpabstia intestinalis.
